Biosynthesis of various alkaloids - Solanum tuberosum (potato)
KEGG pathway sot00996
Organism: Solanum tuberosum (potato) (Eukaryotes > Plants > Eudicots > Nightshade family)
Genes are placed on KEGG's reference pathway by orthology. The organism may not use every step.
Class: Metabolism > Biosynthesis of other secondary metabolites

Reactions:
- 4-Hydroxy-3-methoxy-benzaldehyde => Vanillylamine. 4-Hydroxy-3-methoxy-benzaldehyde + L-Alanine <=> Vanillylamine + Pyruvate (R12622, EC 2.6.1.119). Catalysed by vanillin aminotransferase: 102597871.
- (6E)-8-Methylnon-6-enoyl-CoA + Vanillylamine => Capsaicin. (6E)-8-Methylnon-6-enoyl-CoA + Vanillylamine <=> Capsaicin + CoA (R12626, EC 2.3.2.35). Catalysed by capsaicin synthase: 102597608.
- Cholesterol => 22-Hydroxycholesterol. Cholesterol + [Reduced NADPH---hemoprotein reductase] + Oxygen <=> 22-Hydroxycholesterol + [Oxidized NADPH---hemoprotein reductase] + H2O (R12846, EC 1.14.14.-). Catalysed by cholesterol 22-hydroxylase: 102602639.
- 22-Hydroxycholesterol => 22,26-Dihydroxycholesterol. 22-Hydroxycholesterol + [Reduced NADPH---hemoprotein reductase] + Oxygen <=> 22,26-Dihydroxycholesterol + [Oxidized NADPH---hemoprotein reductase] + H2O (R12847, EC 1.14.14.-). Catalysed by 22-hydroxycholesterol 26-hydroxylase: 102603234, 102602896, 102597091.
- 22,26-Dihydroxycholesterol => 16alpha,22,26-Trihydroxycholesterol. 22,26-Dihydroxycholesterol + 2-Oxoglutarate + Oxygen <=> 16alpha,22,26-Trihydroxycholesterol + Succinate + CO2 (R12848, EC 1.14.11.-). Catalysed by 22,26-dihydroxycholesterol 16alpha-hydroxylase: 102602308, 102587428.
